Organism: Punica granatum
Source: MapMan bin assignment (PLAZA 5.0)

Genes assigned to this bin (2):
- PGR042G3149
- PGR083G1387

MapMan bin: Enzyme classification > EC_1 oxidoreductases > EC_1.18 oxidoreductase acting on iron-sulfur protein as donor
Identifier: 50.1.17
Parent bin: Enzyme classification > EC_1 oxidoreductases
